Fe-Mo cofactor biosynthesis in Methanothermococcus okinawensis IH1

Class: Cofactor biosynthesis. Proteins placed by automatic annotation (unreviewed entries).

Other members. Genes: Metok_1108 (F8ANM0)
